Pathway: Protein export - Flavobacterium sediminis
KEGG pathway fse03060
Organism: Flavobacterium sediminis (Prokaryotes > Bacteria > Bacteroidota > Flavobacterium)
Genes are placed on KEGG's reference pathway by orthology. The organism may not use every step.
Only part of this genome's gene assignments is listed here.
Class: Genetic Information Processing > Folding, sorting and degradation

[Genes]
ffs (DI487_00445): signal recognition particle 4.5S RNA [K01983]
DI487_11470: preprotein translocase subunit SecA [K03070; EC 7.4.2.8]
secE (DI487_10825): preprotein translocase subunit SecE [K03073]
secG (DI487_09970): preprotein translocase subunit SecG [K03075]
DI487_10995: signal peptidase I [K03100; EC 3.4.21.89]
DI487_06345: lipoprotein signal peptidase [K03101; EC 3.4.23.36]
DI487_02930: signal recognition particle protein [K03106; EC 3.6.5.4]
DI487_11575: signal recognition particle-docking protein FtsY [K03110]
tatC (DI487_03375): sec-independent protein translocase protein TatC [K03118]
yajC (DI487_13565): preprotein translocase subunit YajC [K03210]
DI487_01755: membrane protein insertase YidC [K03217]
